One subsystem of ecModel_batch (Yeast-Species-GEMs, ec_Saccharomyces_cerevisiae_GEM), a genome-scale metabolic model of Saccharomyces cerevisiae S288C: 706 reactions and 226 genes (part 4 of 4).

- acetate + ATP + CoA => pmet_r_0114 in the nucleus. acetyl-CoA synthetase nuclear (arm), encoded by ACS1 [YAL054C] or ACS2 [YLR153C].
- 4.1708e-06 prot_Q01574 [cytoplasm] + pmet_r_0114 [nucleus] => acetyl-CoA [nucleus] + AMP [nucleus] + diphosphate [nucleus]. acetyl-CoA synthetase nuclear (No1), encoded by ACS1 [YAL054C].
- 2-oxoglutarate + acetyl-CoA + H2O => pmet_r_0543 in the nucleus. homocitrate synthase (arm), encoded by LYS21 [YDL131W] or LYS20 [YDL182W].
- pmet_r_0543 [nucleus] + 0.00045021 prot_Q12122 [cytoplasm] => CoA [nucleus] + H+ [nucleus] + homocitrate [nucleus]. homocitrate synthase (No1), encoded by LYS21 [YDL131W].
- pmet_r_0543 [nucleus] + 0.00045021 prot_P48570 [cytoplasm] => CoA [nucleus] + H+ [nucleus] + homocitrate [nucleus]. homocitrate synthase (No2), encoded by LYS20 [YDL182W].
- 4.1708e-06 prot_P52910 [cytoplasm] + pmet_r_0114 [nucleus] => acetyl-CoA [nucleus] + AMP [nucleus] + diphosphate [nucleus]. acetyl-CoA synthetase nuclear (No2), encoded by ACS2 [YLR153C].
- AMP + H+ + H2O + 5.8492e-07 prot_P15274 => ammonium + IMP in the cytoplasm. adenosine monophosphate deaminase (No1), encoded by AMD1 [YML035C].
- AMP + ATP => pmet_r_0148 in the cytoplasm. adenylate kinase (arm), encoded by FAP7 [YDL166C] or ADK1 [YDR226W].
- pmet_r_0148 + 5.5556e-06 prot_Q12055 => 2 ADP in the cytoplasm. adenylate kinase (No1), encoded by FAP7 [YDL166C].
- pmet_r_0148 + 5.5556e-06 prot_P07170 => 2 ADP in the cytoplasm. adenylate kinase (No2), encoded by ADK1 [YDR226W].
- AMP [mitochondrion] + ATP [mitochondrion] + 2.3742e-06 prot_P26364 [cytoplasm] => 2 ADP [mitochondrion]. adenylate kinase (No1), encoded by ADK2 [YER170W].
- AMP [mitochondrion] + GTP [mitochondrion] + 2.3742e-06 prot_P26364 [cytoplasm] => ADP [mitochondrion] + GDP [mitochondrion]. adenylate kinase (GTP) (No1), encoded by ADK2 [YER170W].
- acetaldehyde + H+ + NADH => pmet_r_0165 in the mitochondrion. mitochondrial alcohol dehydrogenase (arm), encoded by ADH5 [YBR145W] or ADH4 [YGL256W] or ADH3 [YMR083W] or ADH2 [YMR303C] or ADH1 [YOL086C].
- 9.8155e-07 prot_P38113 [cytoplasm] + pmet_r_0165 [mitochondrion] => ethanol [mitochondrion] + NAD [mitochondrion]. mitochondrial alcohol dehydrogenase (No1), encoded by ADH5 [YBR145W].
- pmet_r_0165 [mitochondrion] + 9.8155e-07 prot_P10127 [cytoplasm] => ethanol [mitochondrion] + NAD [mitochondrion]. mitochondrial alcohol dehydrogenase (No2), encoded by ADH4 [YGL256W].
- 9.8155e-07 prot_P07246 [cytoplasm] + pmet_r_0165 [mitochondrion] => ethanol [mitochondrion] + NAD [mitochondrion]. mitochondrial alcohol dehydrogenase (No3), encoded by ADH3 [YMR083W].
- 9.8155e-07 prot_P00331 [cytoplasm] + pmet_r_0165 [mitochondrion] => ethanol [mitochondrion] + NAD [mitochondrion]. mitochondrial alcohol dehydrogenase (No4), encoded by ADH2 [YMR303C].
- 9.8155e-07 prot_P00330 [cytoplasm] + pmet_r_0165 [mitochondrion] => ethanol [mitochondrion] + NAD [mitochondrion]. mitochondrial alcohol dehydrogenase (No5), encoded by ADH1 [YOL086C].
- 2-methylbutanal + H+ + NADH => pmet_r_0167 in the mitochondrion. aldehyde dehydrogenase (2-methylbutanol, NAD) (arm), encoded by ADH5 [YBR145W] or ADH4 [YGL256W] or ADH3 [YMR083W] or ADH2 [YMR303C] or ADH1 [YOL086C].
- 1.6876e-07 prot_P38113 [cytoplasm] + pmet_r_0167 [mitochondrion] => 2-methylbutanol [mitochondrion] + NAD [mitochondrion]. aldehyde dehydrogenase (2-methylbutanol, NAD) (No1), encoded by ADH5 [YBR145W].
- 1.6876e-07 prot_P10127 [cytoplasm] + pmet_r_0167 [mitochondrion] => 2-methylbutanol [mitochondrion] + NAD [mitochondrion]. aldehyde dehydrogenase (2-methylbutanol, NAD) (No2), encoded by ADH4 [YGL256W].
- 1.6876e-07 prot_P07246 [cytoplasm] + pmet_r_0167 [mitochondrion] => 2-methylbutanol [mitochondrion] + NAD [mitochondrion]. aldehyde dehydrogenase (2-methylbutanol, NAD) (No3), encoded by ADH3 [YMR083W].
- 1.6876e-07 prot_P00331 [cytoplasm] + pmet_r_0167 [mitochondrion] => 2-methylbutanol [mitochondrion] + NAD [mitochondrion]. aldehyde dehydrogenase (2-methylbutanol, NAD) (No4), encoded by ADH2 [YMR303C].
- 1.6876e-07 prot_P00330 [cytoplasm] + pmet_r_0167 [mitochondrion] => 2-methylbutanol [mitochondrion] + NAD [mitochondrion]. aldehyde dehydrogenase (2-methylbutanol, NAD) (No5), encoded by ADH1 [YOL086C].
- H+ + NADH + phenylacetaldehyde => pmet_r_0169 in the cytoplasm. aldehyde dehydrogenase (2-phenylethanol, NAD) (arm), encoded by ADH5 [YBR145W] or SFA1 [YDL168W] or ADH3 [YMR083W] or ADH2 [YMR303C] or ADH1 [YOL086C].
- 1.6876e-07 prot_P38113 + pmet_r_0169 => 2-phenylethanol + NAD in the cytoplasm. aldehyde dehydrogenase (2-phenylethanol, NAD) (No1), encoded by ADH5 [YBR145W].
- 1.6876e-07 prot_P32771 + pmet_r_0169 => 2-phenylethanol + NAD in the cytoplasm. aldehyde dehydrogenase (2-phenylethanol, NAD) (No2), encoded by SFA1 [YDL168W].
- 1.6876e-07 prot_P07246 + pmet_r_0169 => 2-phenylethanol + NAD in the cytoplasm. aldehyde dehydrogenase (2-phenylethanol, NAD) (No3), encoded by ADH3 [YMR083W].
- 1.6876e-07 prot_P00331 + pmet_r_0169 => 2-phenylethanol + NAD in the cytoplasm. aldehyde dehydrogenase (2-phenylethanol, NAD) (No4), encoded by ADH2 [YMR303C].
- 1.6876e-07 prot_P00330 + pmet_r_0169 => 2-phenylethanol + NAD in the cytoplasm. aldehyde dehydrogenase (2-phenylethanol, NAD) (No5), encoded by ADH1 [YOL086C].
- H+ + NADH + phenylacetaldehyde => pmet_r_0170 in the mitochondrion. aldehyde dehydrogenase (2-phenylethanol, NAD) (arm), encoded by ADH5 [YBR145W] or ADH4 [YGL256W] or ADH3 [YMR083W] or ADH2 [YMR303C] or ADH1 [YOL086C].
- 1.6876e-07 prot_P38113 [cytoplasm] + pmet_r_0170 [mitochondrion] => 2-phenylethanol [mitochondrion] + NAD [mitochondrion]. aldehyde dehydrogenase (2-phenylethanol, NAD) (No1), encoded by ADH5 [YBR145W].
- 1.6876e-07 prot_P10127 [cytoplasm] + pmet_r_0170 [mitochondrion] => 2-phenylethanol [mitochondrion] + NAD [mitochondrion]. aldehyde dehydrogenase (2-phenylethanol, NAD) (No2), encoded by ADH4 [YGL256W].
- 1.6876e-07 prot_P07246 [cytoplasm] + pmet_r_0170 [mitochondrion] => 2-phenylethanol [mitochondrion] + NAD [mitochondrion]. aldehyde dehydrogenase (2-phenylethanol, NAD) (No3), encoded by ADH3 [YMR083W].
- 1.6876e-07 prot_P00331 [cytoplasm] + pmet_r_0170 [mitochondrion] => 2-phenylethanol [mitochondrion] + NAD [mitochondrion]. aldehyde dehydrogenase (2-phenylethanol, NAD) (No4), encoded by ADH2 [YMR303C].
- 1.6876e-07 prot_P00330 [cytoplasm] + pmet_r_0170 [mitochondrion] => 2-phenylethanol [mitochondrion] + NAD [mitochondrion]. aldehyde dehydrogenase (2-phenylethanol, NAD) (No5), encoded by ADH1 [YOL086C].
- H+ + NADPH + phenylacetaldehyde => pmet_r_0171 in the cytoplasm. aldehyde dehydrogenase (2-phenylethanol, NADP) (arm), encoded by ADH7 [YCR105W] or ADH6 [YMR318C].
- 4.2735e-05 prot_P25377 + pmet_r_0171 => 2-phenylethanol + NADP(+) in the cytoplasm. aldehyde dehydrogenase (2-phenylethanol, NADP) (No1), encoded by ADH7 [YCR105W].
- 4.2735e-05 prot_Q04894 + pmet_r_0171 => 2-phenylethanol + NADP(+) in the cytoplasm. aldehyde dehydrogenase (2-phenylethanol, NADP) (No2), encoded by ADH6 [YMR318C].
- acetaldehyde + H2O + NAD => pmet_r_0174 in the mitochondrion. aldehyde dehydrogenase (acetylaldehyde, NAD) (arm), encoded by ALD5 [YER073W] or ALD4 [YOR374W] or ALD6 [YPL061W].
- 7.7375e-06 prot_P40047 [cytoplasm] + pmet_r_0174 [mitochondrion] => acetate [mitochondrion] + 2 H+ [mitochondrion] + NADH [mitochondrion]. aldehyde dehydrogenase (acetylaldehyde, NAD) (No1), encoded by ALD5 [YER073W].
- 7.7375e-06 prot_P46367 [cytoplasm] + pmet_r_0174 [mitochondrion] => acetate [mitochondrion] + 2 H+ [mitochondrion] + NADH [mitochondrion]. aldehyde dehydrogenase (acetylaldehyde, NAD) (No2), encoded by ALD4 [YOR374W].
- 3.655e-06 prot_P54115 [cytoplasm] + pmet_r_0174 [mitochondrion] => acetate [mitochondrion] + 2 H+ [mitochondrion] + NADH [mitochondrion]. aldehyde dehydrogenase (acetylaldehyde, NAD) (No3), encoded by ALD6 [YPL061W].
- H2O + indol-3-ylacetaldehyde + NAD => pmet_r_0176 in the mitochondrion. aldehyde dehydrogenase (indole-3-acetaldehyde, NAD) (arm), encoded by ALD5 [YER073W] or ALD4 [YOR374W] or ALD6 [YPL061W].
- 3.9085e-06 prot_P40047 [cytoplasm] + pmet_r_0176 [mitochondrion] => 2 H+ [mitochondrion] + indole-3-acetate [mitochondrion] + NADH [mitochondrion]. aldehyde dehydrogenase (indole-3-acetaldehyde, NAD) (No1), encoded by ALD5 [YER073W].
- 3.9085e-06 prot_P46367 [cytoplasm] + pmet_r_0176 [mitochondrion] => 2 H+ [mitochondrion] + indole-3-acetate [mitochondrion] + NADH [mitochondrion]. aldehyde dehydrogenase (indole-3-acetaldehyde, NAD) (No2), encoded by ALD4 [YOR374W].
- 3.655e-06 prot_P54115 [cytoplasm] + pmet_r_0176 [mitochondrion] => 2 H+ [mitochondrion] + indole-3-acetate [mitochondrion] + NADH [mitochondrion]. aldehyde dehydrogenase (indole-3-acetaldehyde, NAD) (No3), encoded by ALD6 [YPL061W].
- 3-methylbutanal + H+ + NADH => pmet_r_0180 in the mitochondrion. aldehyde dehydrogenase (isoamyl alcohol, NAD) (arm), encoded by ADH5 [YBR145W] or ADH4 [YGL256W] or ADH3 [YMR083W] or ADH2 [YMR303C] or ADH1 [YOL086C].
- 1.6876e-07 prot_P38113 [cytoplasm] + pmet_r_0180 [mitochondrion] => isoamylol [mitochondrion] + NAD [mitochondrion]. aldehyde dehydrogenase (isoamyl alcohol, NAD) (No1), encoded by ADH5 [YBR145W].
- 1.6876e-07 prot_P10127 [cytoplasm] + pmet_r_0180 [mitochondrion] => isoamylol [mitochondrion] + NAD [mitochondrion]. aldehyde dehydrogenase (isoamyl alcohol, NAD) (No2), encoded by ADH4 [YGL256W].
- 1.6876e-07 prot_P07246 [cytoplasm] + pmet_r_0180 [mitochondrion] => isoamylol [mitochondrion] + NAD [mitochondrion]. aldehyde dehydrogenase (isoamyl alcohol, NAD) (No3), encoded by ADH3 [YMR083W].
- 1.6876e-07 prot_P00331 [cytoplasm] + pmet_r_0180 [mitochondrion] => isoamylol [mitochondrion] + NAD [mitochondrion]. aldehyde dehydrogenase (isoamyl alcohol, NAD) (No4), encoded by ADH2 [YMR303C].
- 1.6876e-07 prot_P00330 [cytoplasm] + pmet_r_0180 [mitochondrion] => isoamylol [mitochondrion] + NAD [mitochondrion]. aldehyde dehydrogenase (isoamyl alcohol, NAD) (No5), encoded by ADH1 [YOL086C].
- H+ + isobutyraldehyde + NADH => pmet_r_0183 in the mitochondrion. aldehyde dehydrogenase (isobutyl alcohol, NAD) (arm), encoded by ADH5 [YBR145W] or ADH4 [YGL256W] or ADH3 [YMR083W] or ADH2 [YMR303C] or ADH1 [YOL086C].
- 1.6876e-07 prot_P38113 [cytoplasm] + pmet_r_0183 [mitochondrion] => isobutanol [mitochondrion] + NAD [mitochondrion]. aldehyde dehydrogenase (isobutyl alcohol, NAD) (No1), encoded by ADH5 [YBR145W].
- 1.6876e-07 prot_P10127 [cytoplasm] + pmet_r_0183 [mitochondrion] => isobutanol [mitochondrion] + NAD [mitochondrion]. aldehyde dehydrogenase (isobutyl alcohol, NAD) (No2), encoded by ADH4 [YGL256W].
- 1.6876e-07 prot_P07246 [cytoplasm] + pmet_r_0183 [mitochondrion] => isobutanol [mitochondrion] + NAD [mitochondrion]. aldehyde dehydrogenase (isobutyl alcohol, NAD) (No3), encoded by ADH3 [YMR083W].
- 1.6876e-07 prot_P00331 [cytoplasm] + pmet_r_0183 [mitochondrion] => isobutanol [mitochondrion] + NAD [mitochondrion]. aldehyde dehydrogenase (isobutyl alcohol, NAD) (No4), encoded by ADH2 [YMR303C].
- 1.6876e-07 prot_P00330 [cytoplasm] + pmet_r_0183 [mitochondrion] => isobutanol [mitochondrion] + NAD [mitochondrion]. aldehyde dehydrogenase (isobutyl alcohol, NAD) (No5), encoded by ADH1 [YOL086C].
- H+ + indol-3-ylacetaldehyde + NADH => pmet_r_0187 in the mitochondrion. aldehyde dehydrogenase (tryptophol, NAD) (arm), encoded by ADH5 [YBR145W] or ADH4 [YGL256W] or ADH3 [YMR083W] or ADH2 [YMR303C] or ADH1 [YOL086C].
- 1.6876e-07 prot_P38113 [cytoplasm] + pmet_r_0187 [mitochondrion] => NAD [mitochondrion] + tryptophol [mitochondrion]. aldehyde dehydrogenase (tryptophol, NAD) (No1), encoded by ADH5 [YBR145W].
- 1.6876e-07 prot_P10127 [cytoplasm] + pmet_r_0187 [mitochondrion] => NAD [mitochondrion] + tryptophol [mitochondrion]. aldehyde dehydrogenase (tryptophol, NAD) (No2), encoded by ADH4 [YGL256W].
- 1.6876e-07 prot_P07246 [cytoplasm] + pmet_r_0187 [mitochondrion] => NAD [mitochondrion] + tryptophol [mitochondrion]. aldehyde dehydrogenase (tryptophol, NAD) (No3), encoded by ADH3 [YMR083W].
- 1.6876e-07 prot_P00331 [cytoplasm] + pmet_r_0187 [mitochondrion] => NAD [mitochondrion] + tryptophol [mitochondrion]. aldehyde dehydrogenase (tryptophol, NAD) (No4), encoded by ADH2 [YMR303C].
- 1.6876e-07 prot_P00330 [cytoplasm] + pmet_r_0187 [mitochondrion] => NAD [mitochondrion] + tryptophol [mitochondrion]. aldehyde dehydrogenase (tryptophol, NAD) (No5), encoded by ADH1 [YOL086C].
- 4-aminobutanal + H2O + NAD => pmet_r_0201 in the mitochondrion. Aminobutyraldehyde dehydrogenase (arm), encoded by ALD5 [YER073W] or ALD4 [YOR374W] or ALD6 [YPL061W].
- 3.9085e-06 prot_P40047 [cytoplasm] + pmet_r_0201 [mitochondrion] => gamma-aminobutyrate [mitochondrion] + 2 H+ [mitochondrion] + NADH [mitochondrion]. Aminobutyraldehyde dehydrogenase (No1), encoded by ALD5 [YER073W].
- 3.9085e-06 prot_P46367 [cytoplasm] + pmet_r_0201 [mitochondrion] => gamma-aminobutyrate [mitochondrion] + 2 H+ [mitochondrion] + NADH [mitochondrion]. Aminobutyraldehyde dehydrogenase (No2), encoded by ALD4 [YOR374W].
- 3.655e-06 prot_P54115 [cytoplasm] + pmet_r_0201 [mitochondrion] => gamma-aminobutyrate [mitochondrion] + 2 H+ [mitochondrion] + NADH [mitochondrion]. Aminobutyraldehyde dehydrogenase (No3), encoded by ALD6 [YPL061W].
- ergosta-5,7,22,24(28)-tetraen-3beta-ol [endoplasmic reticulum] + H+ [endoplasmic reticulum] + NADPH [endoplasmic reticulum] + 0.00040219 prot_P25340 [cytoplasm] => ergosterol [endoplasmic reticulum] + NADP(+) [endoplasmic reticulum]. C-s24 sterol reductase (No1), encoded by ERG4 [YGL012W].
- 2 hydrogen peroxide + 2.2222e-09 prot_P06115 => 2 H2O + oxygen in the cytoplasm. catalase (No1), encoded by CTT1 [YGR088W].
- 2 hydrogen peroxide [peroxisome] + 2.2222e-09 prot_P15202 [cytoplasm] => 2 H2O [peroxisome] + oxygen [peroxisome]. catalase (No1), encoded by CTA1 [YDR256C].
- hydrogen sulfide + O-acetyl-L-serine + 1.1973e-06 prot_P06106 => acetate + H+ + L-cysteine in the cytoplasm. cysteine synthase (No1), encoded by MET17 [YLR303W].
- formaldehyde + glutathione + NAD + 0.00021701 prot_P32771 => H+ + NADH + S-formylglutathione in the cytoplasm. formaldehyde dehydrogenase (No1), encoded by SFA1 [YDL168W].
- ATP + D-fructose => pmet_r_0533 in the cytoplasm. hexokinase (D-fructose:ATP) (arm), encoded by HXK1 [YFR053C] or HXK2 [YGL253W] or NGK1 [YLR446W].
- pmet_r_0533 + 4.4587e-06 prot_P04806 => ADP + D-fructose 6-phosphate + H+ in the cytoplasm. hexokinase (D-fructose:ATP) (No1), encoded by HXK1 [YFR053C].
- pmet_r_0533 + 4.4587e-06 prot_P04807 => ADP + D-fructose 6-phosphate + H+ in the cytoplasm. hexokinase (D-fructose:ATP) (No2), encoded by HXK2 [YGL253W].
- pmet_r_0533 + 4.4587e-06 prot_Q06204 => ADP + D-fructose 6-phosphate + H+ in the cytoplasm. hexokinase (D-fructose:ATP) (No3), encoded by NGK1 [YLR446W].
- ATP + D-glucose => pmet_r_0534 in the cytoplasm. hexokinase (D-glucose:ATP) (arm), encoded by GLK1 [YCL040W] or EMI2 [YDR516C] or HXK1 [YFR053C] or HXK2 [YGL253W] or NGK1 [YLR446W].
- pmet_r_0534 + 1.8618e-07 prot_P17709 => ADP + D-glucose 6-phosphate + H+ in the cytoplasm. hexokinase (D-glucose:ATP) (No1), encoded by GLK1 [YCL040W].
- pmet_r_0534 + 1.8618e-07 prot_Q04409 => ADP + D-glucose 6-phosphate + H+ in the cytoplasm. hexokinase (D-glucose:ATP) (No2), encoded by EMI2 [YDR516C].
- 0.00016633 prot_P04806 + pmet_r_0534 => ADP + D-glucose 6-phosphate + H+ in the cytoplasm. hexokinase (D-glucose:ATP) (No3), encoded by HXK1 [YFR053C].
- 0.00016633 prot_P04807 + pmet_r_0534 => ADP + D-glucose 6-phosphate + H+ in the cytoplasm. hexokinase (D-glucose:ATP) (No4), encoded by HXK2 [YGL253W].
- 0.00016633 prot_Q06204 + pmet_r_0534 => ADP + D-glucose 6-phosphate + H+ in the cytoplasm. hexokinase (D-glucose:ATP) (No5), encoded by NGK1 [YLR446W].
- ATP + D-mannose => pmet_r_0535 in the cytoplasm. hexokinase (D-mannose:ATP) (arm), encoded by HXK1 [YFR053C] or HXK2 [YGL253W] or NGK1 [YLR446W].
- 4.4587e-06 prot_P04806 + pmet_r_0535 => ADP + D-mannose 6-phosphate + H+ in the cytoplasm. hexokinase (D-mannose:ATP) (No1), encoded by HXK1 [YFR053C].
- 4.4587e-06 prot_P04807 + pmet_r_0535 => ADP + D-mannose 6-phosphate + H+ in the cytoplasm. hexokinase (D-mannose:ATP) (No2), encoded by HXK2 [YGL253W].
- 4.4587e-06 prot_Q06204 + pmet_r_0535 => ADP + D-mannose 6-phosphate + H+ in the cytoplasm. hexokinase (D-mannose:ATP) (No3), encoded by NGK1 [YLR446W].
- isocitrate + NADP(+) => pmet_r_0661 in the peroxisome. isocitrate dehydrogenase (NADP+), peroxisomal (arm), encoded by IDP1 [YDL066W] or IDP2 [YLR174W] or IDP3 [YNL009W].
- 4.7646e-06 prot_P21954 [cytoplasm] + pmet_r_0661 [peroxisome] => 2-oxoglutarate [peroxisome] + CO2 [peroxisome] + NADPH [peroxisome]. isocitrate dehydrogenase (NADP+), peroxisomal (No1), encoded by IDP1 [YDL066W].
- 2-oxoglutarate [peroxisome] + L-aspartate [peroxisome] + 8.6266e-07 prot_P23542 [cytoplasm] => L-glutamate [peroxisome] + oxaloacetate [peroxisome]. aspartate transaminase (No1), encoded by AAT2 [YLR027C].
- 3-(4-hydroxyphenyl)pyruvate [peroxisome] + L-glutamate [peroxisome] + 1.9841e-05 prot_P23542 [cytoplasm] => 2-oxoglutarate [peroxisome] + L-tyrosine [peroxisome]. tyrosine transaminase (No1), encoded by AAT2 [YLR027C].
- 2-oxoglutarate [peroxisome] + erythro-4-hydroxy-L-glutamic acid [peroxisome] + 8.6266e-07 prot_P23542 [cytoplasm] => 4-hydroxy-2-oxoglutarate [peroxisome] + L-glutamate [peroxisome]. L-erythro-4-hydroxyglutamate:2-oxoglutarate aminotransferase (No1), encoded by AAT2 [YLR027C].
- L-glutamate [peroxisome] + oxaloacetate [peroxisome] + 4.8393e-07 prot_P23542 [cytoplasm] => 2-oxoglutarate [peroxisome] + L-aspartate [peroxisome]. aspartate transaminase (reversible) (No1), encoded by AAT2 [YLR027C].
- H+ [peroxisome] + NADH [peroxisome] + oxaloacetate [peroxisome] + 6.101e-08 prot_P32419 [cytoplasm] => (S)-malate [peroxisome] + NAD [peroxisome]. malate dehydrogenase, peroxisomal (reversible) (No1), encoded by MDH3 [YDL078C].
- (S)-malate [peroxisome] + NAD [peroxisome] + 1.5432e-05 prot_P32419 [cytoplasm] => H+ [peroxisome] + NADH [peroxisome] + oxaloacetate [peroxisome]. malate dehydrogenase, peroxisomal (No1), encoded by MDH3 [YDL078C].
- 4.7646e-06 prot_P41939 [cytoplasm] + pmet_r_0661 [peroxisome] => 2-oxoglutarate [peroxisome] + CO2 [peroxisome] + NADPH [peroxisome]. isocitrate dehydrogenase (NADP+), peroxisomal (No2), encoded by IDP2 [YLR174W].
- 4.7646e-06 prot_P53982 [cytoplasm] + pmet_r_0661 [peroxisome] => 2-oxoglutarate [peroxisome] + CO2 [peroxisome] + NADPH [peroxisome]. isocitrate dehydrogenase (NADP+), peroxisomal (No3), encoded by IDP3 [YNL009W].
- L-allothreonine + 6.4599e-06 prot_P37303 => acetaldehyde + L-glycine in the cytoplasm. L-allo-threonine aldolase (No1), encoded by GLY1 [YEL046C].
- 1-pyrroline-3-hydroxy-5-carboxylic acid + 2 H+ + NADPH + 4.0026e-07 prot_P32263 => L-proline + NADP(+) in the cytoplasm. L-hydroxyproline reductase (NADP) (No1), encoded by PRO3 [YER023W].
- L-threonine + 2.6455e-05 prot_P25379 => 2-oxobutanoate + ammonium in the cytoplasm. L-threonine deaminase (No1), encoded by CHA1 [YCL064C].
- L-threonine [mitochondrion] + 9.6787e-07 prot_P00927 [cytoplasm] => 2-oxobutanoate [mitochondrion] + ammonium [mitochondrion]. L-threonine deaminase (No1), encoded by ILV1 [YER086W].
- 2-oxobutanoate + H+ + pyruvate => pmet_r_0016 in the mitochondrion. 2-aceto-2-hydroxybutanoate synthase (arm), encoded by (ILV6 [YCL009C] and ILV2 [YMR108W]) or ILV2 [YMR108W].
- pmet_r_0016 [mitochondrion] + 1.7253e-05 prot_P07342 [cytoplasm] + 1.7253e-05 prot_P25605 [cytoplasm] => (S)-2-acetyl-2-hydroxybutanoate [mitochondrion] + CO2 [mitochondrion]. 2-aceto-2-hydroxybutanoate synthase (No1), encoded by ILV6 [YCL009C] and ILV2 [YMR108W].
- (S)-2-acetyl-2-hydroxybutanoate [mitochondrion] + H+ [mitochondrion] + NADPH [mitochondrion] + 0.00039683 prot_P06168 [cytoplasm] => (2R,3R)-2,3-dihydroxy-3-methylpentanoate [mitochondrion] + NADP(+) [mitochondrion]. ketol-acid reductoisomerase (2-aceto-2-hydroxybutanoate) (No1), encoded by ILV5 [YLR355C].
- (2R,3R)-2,3-dihydroxy-3-methylpentanoate [mitochondrion] + 1.1111e-05 prot_P39522 [cytoplasm] => (S)-3-methyl-2-oxopentanoate [mitochondrion] + H2O [mitochondrion]. dihydroxy-acid dehydratase (2,3-dihydroxy-3-methylpentanoate) (No1), encoded by ILV3 [YJR016C].
- pmet_r_0016 [mitochondrion] + 1.7253e-05 prot_P07342 [cytoplasm] => (S)-2-acetyl-2-hydroxybutanoate [mitochondrion] + CO2 [mitochondrion]. 2-aceto-2-hydroxybutanoate synthase (No2), encoded by ILV2 [YMR108W].
- (S)-2,3-epoxysqualene + 6.8144e-05 prot_P38604 => lanosterol in the cytoplasm. lanosterol synthase (No1), encoded by ERG7 [YHR072W].
- 2 H+ + lanosterol + 3 NADPH + 3 oxygen + 8.1699e-05 prot_P10614 + 8.1699e-05 prot_P16603 => 4,4-dimethyl-5alpha-cholesta-8,14,24-trien-3beta-ol + formate + 4 H2O + 3 NADP(+) in the cytoplasm. cytochrome P450 lanosterol 14-alpha-demethylase (NADP) (No1), encoded by ERG11 [YHR007C] and NCP1 [YHR042W].
- 4,4-dimethyl-5alpha-cholesta-8,14,24-trien-3beta-ol + H+ + NADPH + 0.00429 prot_P32462 => 14-demethyllanosterol + NADP(+) in the cytoplasm. C-14 sterol reductase (No1), encoded by ERG24 [YNL280C].
- 14-demethyllanosterol + 3 H+ + 3 NADPH + 3 oxygen + 3.0068e-07 prot_P53045 => 4beta-methylzymosterol-4alpha-carboxylic acid + 4 H2O + 3 NADP(+) in the cytoplasm. C-4 sterol methyl oxidase (4,4-dimethylzymosterol) (No1), encoded by ERG25 [YGR060W].
- 4beta-methylzymosterol-4alpha-carboxylic acid + NAD + 2.3304e-08 prot_P53199 => 3-dehydro-4-methylzymosterol + CO2 + H+ + NADH in the cytoplasm. C-3 sterol dehydrogenase (4-methylzymosterol) (No1), encoded by ERG26 [YGL001C].
- 3-dehydro-4-methylzymosterol + H+ + NADPH + 0.00038052 prot_Q12452 => 4alpha-methylzymosterol + NADP(+) in the cytoplasm. C-3 sterol keto reductase (4-methylzymosterol) (No1), encoded by ERG27 [YLR100W].
- 4alpha-methylzymosterol + H+ + NADPH + oxygen + 3.0068e-07 prot_P53045 => H2O + NADP(+) + zymosterol intermediate 1a in the cytoplasm. C-4 methyl sterol oxidase (No1), encoded by ERG25 [YGR060W].
- H+ + NADPH + oxygen + zymosterol intermediate 1a + 3.0068e-07 prot_P53045 => 2 H2O + NADP(+) + zymosterol intermediate 1b in the cytoplasm. C-4 methyl sterol oxidase (No1), encoded by ERG25 [YGR060W].
- H+ + NADPH + oxygen + zymosterol intermediate 1b + 3.0068e-07 prot_P53045 => H2O + NADP(+) + zymosterol intermediate 1c in the cytoplasm. C-4 methyl sterol oxidase (No1), encoded by ERG25 [YGR060W].
- ATP + dADP + 1.3323e-07 prot_P36010 => ADP + dATP in the cytoplasm. nucleoside diphosphate kinase (No1), encoded by YNK1 [YKL067W].
- ATP + dCDP + 1.3323e-07 prot_P36010 => ADP + dCTP in the cytoplasm. nucleoside diphosphate kinase (No1), encoded by YNK1 [YKL067W].
- ATP + dGDP + 1.3323e-07 prot_P36010 => ADP + dGTP in the cytoplasm. nucleoside diphosphate kinase (No1), encoded by YNK1 [YKL067W].
- ATP + dTDP + 2.0886e-05 prot_P36010 => ADP + dTTP in the cytoplasm. nucleoside diphosphate kinase (No1), encoded by YNK1 [YKL067W].
- ATP + GDP + 1.3323e-07 prot_P36010 => ADP + GTP in the cytoplasm. nucleoside diphosphate kinase (No1), encoded by YNK1 [YKL067W].
- ATP + IDP + 1.3323e-07 prot_P36010 => ADP + ITP in the cytoplasm. nucleoside diphosphate kinase (No1), encoded by YNK1 [YKL067W].
- ATP + UDP + 1.3323e-07 prot_P36010 => ADP + UTP in the cytoplasm. nucleoside-diphosphate kinase (ATP:UDP) (No1), encoded by YNK1 [YKL067W].
- FAD [mitochondrion] + L-proline [mitochondrion] + 0.00015319 prot_P09368 [cytoplasm] => 1-pyrroline-5-carboxylate [mitochondrion] + FADH2 [mitochondrion]. proline oxidase (NAD) (No1), encoded by PUT1 [YLR142W].
- 1-pyrroline-5-carboxylate + 2 H+ + NADPH + 4.0026e-07 prot_P32263 => L-proline + NADP(+) in the cytoplasm. pyrroline-5-carboxylate reductase (No1), encoded by PRO3 [YER023W].
- CoA [mitochondrion] + NAD [mitochondrion] + pyruvate [mitochondrion] + 3.9739e-06 prot_P09624 [cytoplasm] + 3.9739e-06 prot_P12695 [cytoplasm] + 3.9739e-06 prot_P16387 [cytoplasm] + 3.9739e-06 prot_P16451 [cytoplasm] + 3.9739e-06 prot_P32473 [cytoplasm] => acetyl-CoA [mitochondrion] + CO2 [mitochondrion] + NADH [mitochondrion]. pyruvate dehydrogenase (No1), encoded by PDB1 [YBR221C] and PDA1 [YER178W] and LPD1 [YFL018C] and PDX1 [YGR193C] and LAT1 [YNL071W].
- H+ [endoplasmic reticulum] + NADH [endoplasmic reticulum] + oxygen [endoplasmic reticulum] + squalene [endoplasmic reticulum] + 0.003655 prot_P32476 [cytoplasm] => (S)-2,3-epoxysqualene [endoplasmic reticulum] + H2O [endoplasmic reticulum] + NAD [endoplasmic reticulum]. squalene epoxidase (NAD) (No1), encoded by ERG1 [YGR175C].
- H+ [endoplasmic reticulum] + NADPH [endoplasmic reticulum] + oxygen [endoplasmic reticulum] + squalene [endoplasmic reticulum] + 0.003655 prot_P32476 [cytoplasm] => (S)-2,3-epoxysqualene [endoplasmic reticulum] + H2O [endoplasmic reticulum] + NADP(+) [endoplasmic reticulum]. squalene epoxidase (NADP) (No1), encoded by ERG1 [YGR175C].
- ATP + H+ + sulphate + 0.00018643 prot_P08536 => 5'-adenylyl sulfate + diphosphate in the cytoplasm. sulfate adenylyltransferase (No1), encoded by MET3 [YJR010W].
- 5,10-methenyl-THF [mitochondrion] + H2O [mitochondrion] + 1.6898e-07 prot_P09624 [cytoplasm] + 1.6898e-07 prot_P39726 [cytoplasm] + 1.6898e-07 prot_P48015 [cytoplasm] + 1.6898e-07 prot_P49095 [cytoplasm] => 5-formyltetrahydrofolic acid [mitochondrion] + H+ [mitochondrion]. tetrahydrofolate aminomethyltransferase (No1), encoded by GCV3 [YAL044C] and GCV1 [YDR019C] and LPD1 [YFL018C] and GCV2 [YMR189W].
- L-threonine + 6.4599e-06 prot_P37303 => acetaldehyde + L-glycine in the cytoplasm. threonine aldolase (No1), encoded by GLY1 [YEL046C].
- H+ [mitochondrion] + NADPH [mitochondrion] + acetoacetyl-ACP [mitochondrion] + 2.3641e-06 prot_P35731 [cytoplasm] => NADP(+) [mitochondrion] + 3-hydroxybutanoyl-ACP [mitochondrion]. 3-oxoacyl-ACP reductase (3-hydroxybutanoyl-ACP) (No1), encoded by OAR1 [YKL055C].
- H+ [mitochondrion] + NADPH [mitochondrion] + 3-oxo-hexanoyl-ACP [mitochondrion] + 2.3641e-06 prot_P35731 [cytoplasm] => NADP(+) [mitochondrion] + 3-hydroxyhexanoyl-ACP [mitochondrion]. 3-oxoacyl-ACP reductase (3-hydroxyhexanoyl-ACP) (No1), encoded by OAR1 [YKL055C].
- H+ [mitochondrion] + NADPH [mitochondrion] + 3-oxo-octanoyl-ACP [mitochondrion] + 2.3641e-06 prot_P35731 [cytoplasm] => NADP(+) [mitochondrion] + 3-hydroxyoctanoyl-ACP [mitochondrion]. 3-oxoacyl-ACP reductase (3-hydroxyoctanoyl-ACP) (No1), encoded by OAR1 [YKL055C].
- CoA [peroxisome] + acetoacetyl-CoA [peroxisome] + 1.8769e-05 prot_P27796 [cytoplasm] => 2 acetyl-CoA [peroxisome]. acetyl-CoA C-acyltransferase (acetyl-CoA) (No1), encoded by POT1 [YIL160C].
- CoA [peroxisome] + 3-oxohexanoyl-CoA [peroxisome] + 1.8769e-05 prot_P27796 [cytoplasm] => acetyl-CoA [peroxisome] + butanoyl-CoA [peroxisome]. acetyl-CoA C-acyltransferase (butanoyl-CoA) (No1), encoded by POT1 [YIL160C].
- CoA [peroxisome] + 3-oxooctanoyl-CoA [peroxisome] + 1.8769e-05 prot_P27796 [cytoplasm] => acetyl-CoA [peroxisome] + hexanoyl-CoA [peroxisome]. acetyl-CoA C-acyltransferase (hexanoyl-CoA) (No1), encoded by POT1 [YIL160C].
- CoA [peroxisome] + 3-oxoicosanoyl-CoA [peroxisome] + 1.8769e-05 prot_P27796 [cytoplasm] => acetyl-CoA [peroxisome] + stearoyl-CoA [peroxisome]. acetyl-CoA C-acyltransferase (stearoyl-CoA) (No1), encoded by POT1 [YIL160C].
- CoA [peroxisome] + 3-oxodocosanoyl-CoA [peroxisome] + 1.8769e-05 prot_P27796 [cytoplasm] => acetyl-CoA [peroxisome] + icosanoyl-CoA [peroxisome]. acetyl-CoA C-acyltransferase (icosanoyl-CoA) (No1), encoded by POT1 [YIL160C].
- CoA [peroxisome] + 3-oxotetracosanoyl-CoA [peroxisome] + 1.8769e-05 prot_P27796 [cytoplasm] => acetyl-CoA [peroxisome] + docosanoyl-CoA [peroxisome]. acetyl-CoA C-acyltransferase (docosanoyl-CoA) (No1), encoded by POT1 [YIL160C].
- CoA [peroxisome] + 3-oxo-cis-hexadec-9-enoyl-CoA [peroxisome] + 1.8769e-05 prot_P27796 [cytoplasm] => acetyl-CoA [peroxisome] + cis-tetradec-7-enoyl-CoA [peroxisome]. acetyl-CoA C-acyltransferase (cis-tetradec-7-enoyl-CoA) (No1), encoded by POT1 [YIL160C].
- CoA [peroxisome] + 3-oxo-cis-tetradec-7-enoyl-CoA [peroxisome] + 1.8769e-05 prot_P27796 [cytoplasm] => acetyl-CoA [peroxisome] + cis-dodec-5-enoyl-CoA [peroxisome]. acetyl-CoA C-acyltransferase (cis-dodec-5-enoyl-CoA) (No1), encoded by POT1 [YIL160C].
- CoA [peroxisome] + 3-oxo-cis-dodec-5-enoyl-CoA [peroxisome] + 1.8769e-05 prot_P27796 [cytoplasm] => acetyl-CoA [peroxisome] + cis-dec-3-enoyl-CoA [peroxisome]. acetyl-CoA C-acyltransferase (cis-dec-3-enoyl-CoA) (No1), encoded by POT1 [YIL160C].
- CoA [peroxisome] + 3-oxo-cis-octadec-9-enoyl-CoA [peroxisome] + 1.8769e-05 prot_P27796 [cytoplasm] => acetyl-CoA [peroxisome] + cis-hexadec-7-enoyl-CoA [peroxisome]. acetyl-CoA C-acyltransferase (cis-hexadec-7-enoyl-CoA) (No1), encoded by POT1 [YIL160C].
- CoA [peroxisome] + 3-oxo-cis-hexadec-7-enoyl-CoA [peroxisome] + 1.8769e-05 prot_P27796 [cytoplasm] => acetyl-CoA [peroxisome] + cis-tetradec-5-enoyl-CoA [peroxisome]. acetyl-CoA C-acyltransferase (cis-tetradec-5-enoyl-CoA) (No1), encoded by POT1 [YIL160C].
- CoA [peroxisome] + 3-oxo-cis-tetradec-5-enoyl-CoA [peroxisome] + 1.8769e-05 prot_P27796 [cytoplasm] => acetyl-CoA [peroxisome] + cis-dodec-3-enoyl-CoA [peroxisome]. acetyl-CoA C-acyltransferase (cis-dodec-3-enoyl-CoA) (No1), encoded by POT1 [YIL160C].
- ADP [mitochondrion] + GDP [mitochondrion] + 2.3742e-06 prot_P26364 [cytoplasm] => AMP [mitochondrion] + GTP [mitochondrion]. adenylate kinase (GTP) (reversible) (No1), encoded by ADK2 [YER170W].
- 4-hydroxybenzoate + nonaprenyl diphosphate + 0.00021359 prot_P22007 + 0.00021359 prot_P29703 => diphosphate + 2 H+ + nonaprenyl 4-hydroxybenzoate in the cytoplasm. CAAX farnesyltransferase (No1), encoded by RAM1 [YDL090C] and RAM2 [YKL019W].
- diphosphate + 2 H+ + nonaprenyl 4-hydroxybenzoate + 0.00021359 prot_P22007 + 0.00021359 prot_P29703 => 4-hydroxybenzoate + nonaprenyl diphosphate in the cytoplasm. CAAX farnesyltransferase (reversible) (No1), encoded by RAM1 [YDL090C] and RAM2 [YKL019W].
- citrate => pmet_r_0303 in the cytoplasm. citrate to cis-aconitate(3-), cytoplasmic (arm), encoded by ACO2 [YJL200C] or ACO1 [YLR304C].
- 2.9551e-10 prot_P39533 + pmet_r_0303 => cis-aconitate + H2O in the cytoplasm. citrate to cis-aconitate(3-), cytoplasmic (No1), encoded by ACO2 [YJL200C].
- cis-aconitate + H2O => pmet_r_2305 in the cytoplasm. cis-aconitate(3-) to isocitrate (arm), encoded by ACO2 [YJL200C] or ACO1 [YLR304C].
- 2.9551e-10 prot_P39533 + pmet_r_2305 => isocitrate in the cytoplasm. cis-aconitate(3-) to isocitrate (No1), encoded by ACO2 [YJL200C].
- isocitrate => pmet_r_2305_REV in the cytoplasm. cis-aconitate(3-) to isocitrate (reversible) (arm), encoded by ACO2 [YJL200C] or ACO1 [YLR304C].
- 2.9551e-10 prot_P39533 + pmet_r_2305_REV => cis-aconitate + H2O in the cytoplasm. cis-aconitate(3-) to isocitrate (reversible) (No1), encoded by ACO2 [YJL200C].
- cis-aconitate + H2O => pmet_r_0303_REV in the cytoplasm. citrate to cis-aconitate(3-), cytoplasmic (reversible) (arm), encoded by ACO2 [YJL200C] or ACO1 [YLR304C].
- 2.9551e-10 prot_P39533 + pmet_r_0303_REV => citrate in the cytoplasm. citrate to cis-aconitate(3-), cytoplasmic (reversible) (No1), encoded by ACO2 [YJL200C].
- 2.4331e-06 prot_P19414 + pmet_r_0303_REV => citrate in the cytoplasm. citrate to cis-aconitate(3-), cytoplasmic (reversible) (No2), encoded by ACO1 [YLR304C].
- 2.4331e-06 prot_P19414 + pmet_r_2305_REV => cis-aconitate + H2O in the cytoplasm. cis-aconitate(3-) to isocitrate (reversible) (No2), encoded by ACO1 [YLR304C].
- 2.4331e-06 prot_P19414 + pmet_r_2305 => isocitrate in the cytoplasm. cis-aconitate(3-) to isocitrate (No2), encoded by ACO1 [YLR304C].
- 2.4331e-06 prot_P19414 + pmet_r_0303 => cis-aconitate + H2O in the cytoplasm. citrate to cis-aconitate(3-), cytoplasmic (No2), encoded by ACO1 [YLR304C].
- ATP [mitochondrion] + CoA [mitochondrion] + itaconate [mitochondrion] + 4.7241e-06 prot_P53312 [cytoplasm] + 4.7241e-06 prot_P53598 [cytoplasm] => ADP [mitochondrion] + itaconyl-CoA [mitochondrion] + phosphate [mitochondrion]. itaconate-CoA ligase (ADP-forming) (No1), encoded by LSC2 [YGR244C] and LSC1 [YOR142W].
- ADP [mitochondrion] + itaconyl-CoA [mitochondrion] + phosphate [mitochondrion] + 1.2626e-05 prot_P53312 [cytoplasm] + 1.2626e-05 prot_P53598 [cytoplasm] => ATP [mitochondrion] + CoA [mitochondrion] + itaconate [mitochondrion]. itaconate-CoA ligase (ADP-forming) (reversible) (No1), encoded by LSC2 [YGR244C] and LSC1 [YOR142W].
- malonyl-CoA [mitochondrion] + ACP1 [mitochondrion] + 2.7778e-06 prot_P32463 [cytoplasm] + 2.7778e-06 prot_Q12283 [cytoplasm] => carboxyacetyl-ACP [mitochondrion] + CoA [mitochondrion]. malonyl-CoA-ACP transacylase (No1), encoded by ACP1 [YKL192C] and MCT1 [YOR221C].
- carboxyacetyl-ACP [mitochondrion] + CoA [mitochondrion] + 0.00023148 prot_P32463 [cytoplasm] + 0.00023148 prot_Q12283 [cytoplasm] => malonyl-CoA [mitochondrion] + ACP1 [mitochondrion]. malonyl-CoA-ACP transacylase (reversible) (No1), encoded by ACP1 [YKL192C] and MCT1 [YOR221C].
- ATP + dIDP + 1.3323e-07 prot_P36010 => ADP + dITP in the cytoplasm. nucleoside diphosphate kinase (No1), encoded by YNK1 [YKL067W].
- ADP + dITP + 2.0886e-05 prot_P36010 => ATP + dIDP in the cytoplasm. nucleoside diphosphate kinase (reversible) (No1), encoded by YNK1 [YKL067W].
- ATP + dUDP + 1.3323e-07 prot_P36010 => ADP + dUTP in the cytoplasm. nucleoside diphosphate kinase (No1), encoded by YNK1 [YKL067W].
- ADP + dUTP + 2.0886e-05 prot_P36010 => ATP + dUDP in the cytoplasm. nucleoside diphosphate kinase (reversible) (No1), encoded by YNK1 [YKL067W].

Subsystem: Biosynthesis of antibiotics